# Protein biosynthesis > ribosome biogenesis > large ribosomal subunit (LSU) > LSU proteome > component RPL22

Organism: Panicum hallii
Source: MapMan bin assignment (PLAZA 5.0)

Genes assigned to this bin (2):
- Pahal.2G481200
- Pahal.9G471200

Identifier: 17.1.2.1.22
Parent bin: Protein biosynthesis > ribosome biogenesis > large ribosomal subunit (LSU) > LSU proteome
